Gut microbiome atlas model msp_0917: Exchange and demand reactions
Organism: unclassified Clostridiales 5 (metagenomic species pangenome msp_0917)
137 reactions.

Boundary reactions, boundary, both ways: Cl-; Cu2+; Mg; Ca2+; H2O; H2; Fe2+; fe3; L-Alanine; L-Arginine; L-Asparagine; L-Aspartate; L-Cysteine; L-Glutamate; L-Glutamine; L-Histidine; L-Isoleucine; L-Leucine; L-Lysine; L-Methionine; L-Phenylalanine; L-Threonine; L-Tryptophan; L-Tyrosine; L-Valine; Glycine; L-Proline; Mn2+; Co2+; Folate; H+; Zn2+; L-Serine.
Boundary reactions, boundary, closed by default: Sulfate; NH3; Nitrite; O2; H2S; Allantoin; BIOT; Cytidine; Cytosine; D-Alanine; Deoxyguanosine; Deoxyinosine; Deoxyuridine; D-Serine; GLUM; Glycerol; GSH; Guanine; Homocysteine; L-Inositol; Ornithine; PPi; XAN; 5'-Deoxyadenosine; Calomide; Cbl; Citrate; Cys-Gly; Dulcose; Glycolaldehyde; Methanol; N-Acetyl-D-glucosamine; PM; Putrescine; Sorbitol; Spermidine; Taurine; Thiamin; Oxidized glutathione; Adenine; Nicotinamide; 4-Hydroxybenzoate; D-Glutamate; N-Acetyl-D-mannosamine; Siroheme; Menaquinone 7; 2-Demethylmenaquinone 8; Menaquinone 8; Ubiquinone-8; Neu5Ac; Nicotinamide ribonucleotide; 1,2-Diacyl-sn-glycerol dioctadecanoyl; Oxalate; L-Fucose; Arabinan; Amylose; H2O2; NO; Sulfite.
Boundary reactions, boundary, leaves the system: Biomass; Butyrate; D-Lactate; Ethanol; Formate; L-Lactate; Propionate; CO2; Acetate; Succinate; (S,S)-2,3-Butanediol; BDOH; Acetaldehyde; Choline; Acetoacetate; Formaldehyde; Fumarate; indol; Isovaleric acid.
Boundary reactions, boundary, enters the system: Phosphate; D-Glucose; Adenosine; AMP; Deoxyadenosine; Deoxycytidine; D-Ribose; Heme; HYXN; Inosine; LACT; L-Arabinose; Maltose; Niacin; Pyridoxal; Riboflavin; Sucrose; Thymidine; Thyminose; Uracil; Uridine; PAN; D-Fructose; D-Mannose; beta D-Galactose; Starch.